One subsystem of EMBL GEMs Frankia casuarinae CcI3, a genome-scale metabolic model of Frankia casuarinae CcI3: 20 reactions and 22 genes.
The model file names no subsystems; reactions are grouped by the subsystem or pathway that their identifiers have in BiGG, VMH, KEGG or MetaCyc, so a group may be only a fragment of its pathway.

1. Adenylosuccinate synthase, EC 6.3.4.4
   L-Aspartate + GTP + IMP -> N6-(1,2-Dicarboxyethyl)-AMP + GDP + 2 H+ + Phosphate  (cytosol)
   Genes: WP_011438722.1

2. Adenylsuccinate lyase, EC 4.3.2.2
   N6-(1,2-Dicarboxyethyl)-AMP <-> AMP + Fumarate  (cytosol)
   Genes: WP_011438726.1

3. Adenylosuccinate lyase, EC 4.3.2.2
   (S)-2-[5-Amino-1-(5-phospho-D-ribosyl)imidazole-4-carboxamido]succinate <-> 5-Amino-1-(5-Phospho-D-ribosyl)imidazole-4-carboxamide + Fumarate  (cytosol)
   Genes: WP_011438726.1

4. Phosphoribosylaminoimidazolecarboxamide formyltransferase, EC 2.1.2.3
   10-Formyltetrahydrofolate + 5-Amino-1-(5-Phospho-D-ribosyl)imidazole-4-carboxamide <-> 5-Formamido-1-(5-phospho-D-ribosyl)imidazole-4-carboxamide + 5,6,7,8-Tetrahydrofolate  (cytosol)
   Genes: WP_011435110.1

5. IMP cyclohydrolase, EC 3.5.4.10
   H2O + IMP <-> 5-Formamido-1-(5-phospho-D-ribosyl)imidazole-4-carboxamide  (cytosol)
   Genes: WP_011435110.1

6. Phosphoribosylglycinamide formyltransferase, EC 2.1.2.2
   10-Formyltetrahydrofolate + N1-(5-Phospho-D-ribosyl)glycinamide <-> N2-Formyl-N1-(5-phospho-D-ribosyl)glycinamide + H+ + 5,6,7,8-Tetrahydrofolate  (cytosol)
   Genes: WP_011435109.1 or WP_011435471.1

7. Phosphoribosylformylglycinamidine synthase, EC 6.3.5.3
   ATP + N2-Formyl-N1-(5-phospho-D-ribosyl)glycinamide + L-Glutamine + H2O -> ADP + 2-(Formamido)-N1-(5-phospho-D-ribosyl)acetamidine + L-Glutamate + H+ + Phosphate  (cytosol)
   Genes: WP_011438770.1 and WP_011438771.1

8. Phosphoribosylaminoimidazole synthase, EC 6.3.3.1
   ATP + 2-(Formamido)-N1-(5-phospho-D-ribosyl)acetamidine -> ADP + 5-amino-1-(5-phospho-D-ribosyl)imidazole + 2 H+ + Phosphate  (cytosol)
   Genes: WP_011434571.1

9. Fumarate dependent DHORD, EC 1.3.98.1
   (S)-Dihydroorotate + Fumarate -> Orotate + Succinate  (cytosol)
   Genes: WP_011435631.1

10. Orotate phosphoribosyltransferase, EC 2.4.2.10
   Orotidine 5'-phosphate + Diphosphate <-> Orotate + 5-Phospho-alpha-D-ribose 1-diphosphate  (cytosol)
   Genes: WP_011435019.1

11. Glutamine phosphoribosyldiphosphate amidotransferase, EC 2.4.2.14
   L-Glutamine + H2O + 5-Phospho-alpha-D-ribose 1-diphosphate -> L-Glutamate + Diphosphate + 5-Phospho-beta-D-ribosylamine  (cytosol)
   Genes: WP_011434570.1 or WP_011437409.1

12. Phosphoribosylglycinamide synthase, EC 6.3.4.13
   ATP + Glycine + 5-Phospho-beta-D-ribosylamine <-> ADP + N1-(5-Phospho-D-ribosyl)glycinamide + H+ + Phosphate  (cytosol)
   Genes: WP_011438724.1

13. Aspartate carbamoyltransferase, EC 2.1.3.2
   L-Aspartate + Carbamoyl phosphate -> N-Carbamoyl-L-aspartate + H+ + Phosphate  (cytosol)
   Genes: WP_023841496.1

14. Dihydroorotase, EC 3.5.2.3
   (S)-Dihydroorotate + H2O <-> N-Carbamoyl-L-aspartate + H+  (cytosol)
   Genes: WP_035941764.1

15. CTP synthase (glutamine), EC 6.3.4.2
   ATP + L-Glutamine + H2O + UTP -> ADP + CTP + L-Glutamate + 2 H+ + Phosphate  (cytosol)
   Genes: WP_011437542.1

16. Dihydoorotic acid dehydrogenase  irreversible, EC 1.3.99.11
   (S)-Dihydroorotate + O2 -> Hydrogen peroxide + Orotate  (cytosol)
   Genes: WP_011435631.1

17. IMP dehydrogenase, EC 1.1.1.205
   H2O + IMP + NAD+ -> H+ + NADH + Xanthosine 5'-phosphate  (cytosol)
   Genes: WP_011436190.1 or WP_011437385.1 or WP_011438856.1

18. GMP synthase, EC 6.3.5.2
   ATP + L-Glutamine + H2O + Xanthosine 5'-phosphate -> AMP + L-Glutamate + GMP + 2 H+ + Diphosphate  (cytosol)
   Genes: WP_023839773.1

19. Orotidine-5'-phosphate decarboxylase, EC 4.1.1.23
   H+ + Orotidine 5'-phosphate -> CO2 + UMP  (cytosol)
   Genes: WP_011437582.1

20. Phosphoribosylaminoimidazolesuccinocarboxamide synthase, EC 6.3.2.6
   5-amino-1-(5-phospho-D-ribosyl)imidazole-4-carboxylate + L-Aspartate + ATP -> (S)-2-[5-Amino-1-(5-phospho-D-ribosyl)imidazole-4-carboxamido]succinate + ADP + H+ + Phosphate  (cytosol)
   Genes: WP_011438727.1

Subsystem: Purine and Pyrimidine Biosynthesis